Organism: Pantoea rodasii. Proteins placed by automatic annotation (unreviewed entries).

Sub-pathway: isopentenyl diphosphate from 1-deoxy-D-xylulose 5-phosphate
Step 1 of 6: 1-deoxy-D-xylulose-5-phosphate reductoisomerase (EC 1.1.1.267). Genes: dxr (PRCB_27210, A0A2M9W5U4)
  2-C-methyl-D-erythritol 4-phosphate + NADP(+) = 1-deoxy-D-xylulose 5-phosphate + NADPH + H(+) [RHEA:13717]
Step 2 of 6: 2-C-methyl-D-erythritol 4-phosphate cytidylyltransferase (EC 2.7.7.60). Genes: ispD (PRCB_21620, A0A2M9W8H4)
  2-C-methyl-D-erythritol 4-phosphate + CTP + H(+) = 4-CDP-2-C-methyl-D-erythritol + diphosphate [RHEA:13429]
Step 3 of 6: 4-(cytidine 5'-diphospho)-2-C-methyl-D-erythritol kinase (EC 2.7.1.148). Genes: ispE (PRCB_05795, A0A2M9WFE5)
  4-CDP-2-C-methyl-D-erythritol + ATP = 4-CDP-2-C-methyl-D-erythritol 2-phosphate + ADP + H(+) [RHEA:18437]
Step 4 of 6: 2-C-methyl-D-erythritol 2,4-cyclodiphosphate synthase (EC 4.6.1.12). Genes: ispF (PRCB_21625, A0A2M9W8R7)
  4-CDP-2-C-methyl-D-erythritol 2-phosphate = 2-C-methyl-D-erythritol 2,4-cyclic diphosphate + CMP [RHEA:23864]
Step 5 of 6: (E)-4-hydroxy-3-methylbut-2-enyl-diphosphate synthase (flavodoxin) (EC 1.17.7.3). Genes: ispG (PRCB_08635, A0A2M9WGU0)
  (2E)-4-hydroxy-3-methylbut-2-enyl diphosphate + oxidized [flavodoxin] + H2O + 2 H(+) = 2-C-methyl-D-erythritol 2,4-cyclic diphosphate + reduced [flavodoxin] [RHEA:43604]
Step 6 of 6: 4-hydroxy-3-methylbut-2-enyl diphosphate reductase (EC 1.17.7.4). Genes: ispH (PRCB_26605, A0A2M9W586)
  dimethylallyl diphosphate + 2 oxidized [2Fe-2S]-[ferredoxin] + H2O = (2E)-4-hydroxy-3-methylbut-2-enyl diphosphate + 2 reduced [2Fe-2S]-[ferredoxin] + 2 H(+) [RHEA:24825]
  isopentenyl diphosphate + 2 oxidized [2Fe-2S]-[ferredoxin] + H2O = (2E)-4-hydroxy-3-methylbut-2-enyl diphosphate + 2 reduced [2Fe-2S]-[ferredoxin] + 2 H(+) [RHEA:24488]

Pathway: isopentenyl diphosphate biosynthesis via DXP pathway (isoprenoid biosynthesis) in Pantoea rodasii.
